Organism: Elachura formosa. Proteins placed by automatic annotation (unreviewed entries).

Other members. Genes: Fads1_1 (ELAFOR_R01468, A0A851UHE4)

Pathway: polyunsaturated fatty acid biosynthesis (lipid metabolism) in Elachura formosa.
